# Protein homeostasis > proteolysis > serine-type peptidase activities > S8-class protease (subtilisin) families

Organism: Triticum dicoccoides
Source: MapMan bin assignment (PLAZA 5.0)

Protein homeostasis > proteolysis > serine-type peptidase activities > S8-class protease (subtilisin) families > protease (SBT1) (22):
LOC119270048, TRIDC5BG035870, TRIDC6AG050660, LOC119326550, LOC119311912, TRIDC6BG059470, TRIDC5AG058130, TRIDC4BG040160, LOC119356017, TRIDC5AG033990, TRIDC3BG061190, LOC119278080, LOC119339989, TRIDC3AG054600, LOC119285088, LOC119330890, LOC119321045, LOC119345425, LOC119294007, TRIDC6AG050850, LOC119365146, TRIDC6AG019620

Protein homeostasis > proteolysis > serine-type peptidase activities > S8-class protease (subtilisin) families > protease (SBT2) (6):
- LOC119355941 (subtilisin-like protease SBT2.5)
- LOC119277122 (subtilisin-like protease SBT2.2)
- LOC119269133 (subtilisin-like protease SBT2.3)
- TRIDC7BG051370
- TRIDC2AG056330
- LOC119328544 (subtilisin-like protease SBT2.6)

Protein homeostasis > proteolysis > serine-type peptidase activities > S8-class protease (subtilisin) families > protease (SBT3) (3):
- LOC119302586 (subtilisin-like protease SBT3.6)
- LOC119291469 (subtilisin-like protease SBT3.18)
- TRIDC5BG050990

Protein homeostasis > proteolysis > serine-type peptidase activities > S8-class protease (subtilisin) families > protease (SBT4) (2):
- TRIDC7BG006450
- TRIDC7AG017100

Protein homeostasis > proteolysis > serine-type peptidase activities > S8-class protease (subtilisin) families > protease (SBT5) (11):
LOC119268952, LOC119299082, LOC119331460, LOC119335989, LOC119356364, TRIDC2BG067890, TRIDC3BG047470, TRIDC5AG039940, TRIDC5BG003890, TRIDC5BG042330, TRIDC6AG022890

Protein homeostasis > proteolysis > serine-type peptidase activities > S8-class protease (subtilisin) families > protease (SBT6.1) (2):
- LOC119341286 (subtilisin-like protease SBT6.1)
- LOC119328603 (subtilisin-like protease SBT6.1)

Protein homeostasis > proteolysis > serine-type peptidase activities > S8-class protease (subtilisin) families > protease (SBT6.2) (2):
LOC119322265, LOC119317342

Identifier: 19.4.2.1
Parent bin: Protein homeostasis > proteolysis > serine-type peptidase activities
Child terms with annotated genes: Protein homeostasis > proteolysis > serine-type peptidase activities > S8-class protease (subtilisin) families > protease (SBT1) (22); Protein homeostasis > proteolysis > serine-type peptidase activities > S8-class protease (subtilisin) families > protease (SBT2) (6); Protein homeostasis > proteolysis > serine-type peptidase activities > S8-class protease (subtilisin) families > protease (SBT3) (3); Protein homeostasis > proteolysis > serine-type peptidase activities > S8-class protease (subtilisin) families > protease (SBT4) (2); Protein homeostasis > proteolysis > serine-type peptidase activities > S8-class protease (subtilisin) families > protease (SBT5) (11); Protein homeostasis > proteolysis > serine-type peptidase activities > S8-class protease (subtilisin) families > protease (SBT6.1) (2); Protein homeostasis > proteolysis > serine-type peptidase activities > S8-class protease (subtilisin) families > protease (SBT6.2) (2)
